N-glycan antennae elongation in the medial/trans-Golgi

Organism: Gallus gallus
Source: Reactome R-GGA-975576

Inferred computationally, by protein orthology, from the curated human pathway; names of forms and residue numbers follow that pathway's proteins.

Parent pathway: Transport to the Golgi and subsequent modification
Sub-pathways:
- Reactions specific to the complex N-glycan synthesis pathway
- N-Glycan antennae elongation
- Reactions specific to the hybrid N-glycan synthesis pathway

Evidence (PubMed): 3896128, 16807922, 11421343, 20816477

Members (sub-pathways included) (22): B4GALT1, B4GALT2, B4GALT3, B4GALT4, B4GALT5, B4GALT6, CHST10, FUCA1, FUT8, MAN2A1, MAN2A2, MGAT2, MGAT3, MGAT4A, MGAT4B, MGAT4C, MGAT5, ST3GAL4, ST6GAL1, ST8SIA2, ST8SIA3, ST8SIA6